Organism: Glycine soja
Source: PlantRegMap
Method: promoter motif matches that lie in conserved elements or pass the FunTFBS conservation filter

Targets with a functional binding site (FunTFBS) (71):
glysoja_000296, glysoja_000422, glysoja_000726, glysoja_001636, glysoja_001865, glysoja_002087, glysoja_003446, glysoja_003543, glysoja_003661, glysoja_004927, glysoja_006298, glysoja_007622, glysoja_008092, glysoja_008844, glysoja_008992, glysoja_009333, glysoja_009346, glysoja_010498, glysoja_010821, glysoja_010835, glysoja_010942, glysoja_011044, glysoja_011921, glysoja_012109, glysoja_015241,
glysoja_016084, glysoja_017823, glysoja_017824, glysoja_019673, glysoja_020135, glysoja_020481, glysoja_020919, glysoja_021117, glysoja_022171, glysoja_022250, glysoja_022294, glysoja_022687, glysoja_024350, glysoja_024603, glysoja_025082, glysoja_025403, glysoja_027332, glysoja_027910, glysoja_028909, glysoja_029326, glysoja_029367, glysoja_030899, glysoja_031794, glysoja_031847, glysoja_032941,
glysoja_034765, glysoja_035777, glysoja_035882, glysoja_036553, glysoja_036670, glysoja_037553, glysoja_039227, glysoja_039708, glysoja_039980, glysoja_040785, glysoja_043822, glysoja_043850, glysoja_044421, glysoja_044740, glysoja_045248, glysoja_045555, glysoja_047677, glysoja_047728, glysoja_047915, glysoja_048157, glysoja_048391

Targets with a motif in a conserved element (468):
glysoja_000208 glysoja_000229 glysoja_000398 glysoja_000471 glysoja_000518 glysoja_000552 glysoja_000632 glysoja_000849 glysoja_000854 glysoja_000941 glysoja_001120 glysoja_001161 glysoja_001401 glysoja_001408 glysoja_001461 glysoja_001469 glysoja_001604 glysoja_001831 glysoja_001859 glysoja_001886 glysoja_001893 glysoja_002051 glysoja_002072 glysoja_002085 glysoja_002323
glysoja_002358 glysoja_002360 glysoja_002539 glysoja_002597 glysoja_002605 glysoja_002659 glysoja_002668 glysoja_002711 glysoja_002803 glysoja_003017 glysoja_003299 glysoja_003302 glysoja_003326 glysoja_003368 glysoja_003487 glysoja_003502 glysoja_003505 glysoja_003747 glysoja_003783 glysoja_003798 glysoja_003838 glysoja_003876 glysoja_004002 glysoja_004165 glysoja_004287
glysoja_004387 glysoja_004526 glysoja_004595 glysoja_004762 glysoja_004839 glysoja_004926 glysoja_005015 glysoja_005070 glysoja_005311 glysoja_005394 glysoja_005474 glysoja_005518 glysoja_005552 glysoja_005560 glysoja_005604 glysoja_005633 glysoja_005750 glysoja_005926 glysoja_006109 glysoja_006116 glysoja_006235 glysoja_006264 glysoja_006342 glysoja_006371 glysoja_006373
glysoja_006384 glysoja_006403 glysoja_006469 glysoja_006519 glysoja_006823 glysoja_006880 glysoja_007043 glysoja_007047 glysoja_007102 glysoja_007390 glysoja_007401 glysoja_007707 glysoja_007895 glysoja_007949 glysoja_007956 glysoja_008304 glysoja_008467 glysoja_008761 glysoja_008762 glysoja_008868 glysoja_008931 glysoja_009114 glysoja_009214 glysoja_009221 glysoja_009246
glysoja_009275 glysoja_009304 glysoja_009406 glysoja_009415 glysoja_009463 glysoja_009517 glysoja_009521 glysoja_009553 glysoja_009697 glysoja_009724 glysoja_009871 glysoja_010106 glysoja_010185 glysoja_010285 glysoja_010298 glysoja_010347 glysoja_010478 glysoja_010522 glysoja_010602 glysoja_010654 glysoja_010978 glysoja_011184 glysoja_011304 glysoja_011328 glysoja_011389
glysoja_011572 glysoja_011859 glysoja_012028 glysoja_012230 glysoja_012447 glysoja_012661 glysoja_012670 glysoja_012709 glysoja_012736 glysoja_012809 glysoja_012843 glysoja_012985 glysoja_013056 glysoja_013077 glysoja_013121 glysoja_013199 glysoja_013408 glysoja_013421 glysoja_013446 glysoja_013453 glysoja_013457 glysoja_013636 glysoja_013758 glysoja_013880 glysoja_013914
glysoja_013957 glysoja_013975 glysoja_014020 glysoja_014036 glysoja_014047 glysoja_014166 glysoja_014188 glysoja_014275 glysoja_014296 glysoja_014313 glysoja_014644 glysoja_014738 glysoja_014927 glysoja_014948 glysoja_015525 glysoja_015564 glysoja_015600 glysoja_015648 glysoja_015681 glysoja_015696 glysoja_015783 glysoja_015984 glysoja_015985 glysoja_016108 glysoja_016153
glysoja_016154 glysoja_016283 glysoja_016312 glysoja_016461 glysoja_016540 glysoja_016764 glysoja_016850 glysoja_017095 glysoja_017159 glysoja_017176 glysoja_017198 glysoja_017366 glysoja_017376 glysoja_017446 glysoja_017494 glysoja_017529 glysoja_017555 glysoja_017640 glysoja_017788 glysoja_017908 glysoja_017925 glysoja_018215 glysoja_018329 glysoja_018332 glysoja_018355
glysoja_018387 glysoja_018491 glysoja_018626 glysoja_018638 glysoja_019027 glysoja_019036 glysoja_019055 glysoja_019103 glysoja_019166 glysoja_019453 glysoja_019469 glysoja_019633 glysoja_019720 glysoja_019747 glysoja_019791 glysoja_020048 glysoja_020183 glysoja_020447 glysoja_020527 glysoja_020698 glysoja_020972 glysoja_021045 glysoja_021052 glysoja_021306 glysoja_021378
glysoja_021569 glysoja_021725 glysoja_021922 glysoja_022007 glysoja_022008 glysoja_022116 glysoja_022147 glysoja_022306 glysoja_022558 glysoja_022650 glysoja_022761 glysoja_022785 glysoja_022948 glysoja_023422 glysoja_023426 glysoja_023431 glysoja_023450 glysoja_023546 glysoja_023573 glysoja_023682 glysoja_023891 glysoja_023946 glysoja_024088 glysoja_024383 glysoja_024450
glysoja_024496 glysoja_024557 glysoja_024666 glysoja_024946 glysoja_025044 glysoja_025144 glysoja_025346 glysoja_025370 glysoja_025398 glysoja_025648 glysoja_025682 glysoja_025797 glysoja_025860 glysoja_025913 glysoja_025914 glysoja_026136 glysoja_026258 glysoja_026259 glysoja_026340 glysoja_026352 glysoja_026360 glysoja_026445 glysoja_026945 glysoja_026959 glysoja_027116
glysoja_027170 glysoja_027265 glysoja_027719 glysoja_027818 glysoja_027974 glysoja_028086 glysoja_028096 glysoja_028104 glysoja_028114 glysoja_028157 glysoja_028158 glysoja_028205 glysoja_028208 glysoja_028283 glysoja_028354 glysoja_028434 glysoja_028449 glysoja_028822 glysoja_028998 glysoja_029171 glysoja_029219 glysoja_029243 glysoja_029289 glysoja_029337 glysoja_029407
glysoja_029653 glysoja_029874 glysoja_029903 glysoja_029974 glysoja_030011 glysoja_030157 glysoja_030170 glysoja_030271 glysoja_030389 glysoja_030453 glysoja_030479 glysoja_030512 glysoja_030647 glysoja_030653 glysoja_030749 glysoja_030750 glysoja_030800 glysoja_030809 glysoja_030869 glysoja_030895 glysoja_030908 glysoja_031022 glysoja_031055 glysoja_031228 glysoja_031461
glysoja_031526 glysoja_031603 glysoja_031820 glysoja_031855 glysoja_031857 glysoja_031876 glysoja_031895 glysoja_031957 glysoja_032055 glysoja_032606 glysoja_032693 glysoja_032837 glysoja_032949 glysoja_033016 glysoja_033352 glysoja_033360 glysoja_033486 glysoja_033656 glysoja_033777 glysoja_033839 glysoja_034096 glysoja_034145 glysoja_034201 glysoja_034386 glysoja_034600
glysoja_034633 glysoja_034813 glysoja_034893 glysoja_034914 glysoja_035187 glysoja_035300 glysoja_035433 glysoja_035707 glysoja_035729 glysoja_035735 glysoja_035781 glysoja_035786 glysoja_035845 glysoja_035884 glysoja_036009 glysoja_036319 glysoja_036372 glysoja_036446 glysoja_036447 glysoja_036647 glysoja_036714 glysoja_036745 glysoja_036863 glysoja_036884 glysoja_037029
glysoja_037558 glysoja_037679 glysoja_037696 glysoja_037795 glysoja_037797 glysoja_037950 glysoja_038084 glysoja_038191 glysoja_038251 glysoja_038358 glysoja_038615 glysoja_038661 glysoja_038788 glysoja_039118 glysoja_039358 glysoja_039407 glysoja_039456 glysoja_039500 glysoja_039681 glysoja_039931 glysoja_040141 glysoja_040305 glysoja_040374 glysoja_040493 glysoja_040580
glysoja_040632 glysoja_040682 glysoja_040691 glysoja_040871 glysoja_040990 glysoja_041169 glysoja_041436 glysoja_041560 glysoja_041741 glysoja_041743 glysoja_041970 glysoja_042128 glysoja_042162 glysoja_042243 glysoja_042361 glysoja_042685 glysoja_042791 glysoja_042822 glysoja_042845 glysoja_042901 glysoja_043117 glysoja_043326 glysoja_043687 glysoja_043690 glysoja_043838
glysoja_043971 glysoja_043989 glysoja_044277 glysoja_044363 glysoja_044445 glysoja_044541 glysoja_044681 glysoja_044730 glysoja_044737 glysoja_045342 glysoja_045405 glysoja_045487 glysoja_045549 glysoja_045686 glysoja_045728 glysoja_045756 glysoja_045950 glysoja_046000 glysoja_046152 glysoja_046599 glysoja_046707 glysoja_046772 glysoja_047181 glysoja_047355 glysoja_047582
glysoja_047910 glysoja_048156 glysoja_048200 glysoja_048251 glysoja_048256 glysoja_048383 glysoja_048426 glysoja_048445 glysoja_048497 glysoja_048672 glysoja_048848 glysoja_048924 glysoja_049069 glysoja_049260 glysoja_049297 glysoja_049701 glysoja_049744 glysoja_049751

Regulon: glysoja_006739 targets
